Integrated stress response (ISR) signaling pathway - Cellulomonas sp. H30R-01
KEGG pathway celh04156
Organism: Cellulomonas sp. H30R-01 (Prokaryotes > Bacteria > Actinomycetota > Cellulomonas)
Derived from the reference map by orthology, which does not show that the pathway is active here.
Class: Cellular Processes > Cell growth and death

Genes
GXP71_16185: HSP90 family protein [K04079]
GXP71_08310: tRNA-Ile [K14230]
GXP71_10450: tRNA-Met [K14230]
GXP71_11540: tRNA-Met [K14230]
dnaK (GXP71_18715): molecular chaperone DnaK [K04043]
groL (GXP71_19605): chaperonin GroEL [K04077; EC 5.6.1.7]
